UDP-N-acetyl-alpha-D-glucosamine biosynthesis in Corynebacterium lizhenjunii

Class: Nucleotide-sugar biosynthesis. Proteins placed by automatic annotation (unreviewed entries).

Sub-pathway: UDP-N-acetyl-alpha-D-glucosamine from N-acetyl-alpha-D-glucosamine 1-phosphate
Step 1 of 1: UDP-N-acetylglucosamine diphosphorylase (EC 2.7.7.23); glucosamine-1-phosphate N-acetyltransferase (EC 2.3.1.157). Genes: glmU (G7Y31_03955, A0A7T0PAG5)
  N-acetyl-alpha-D-glucosamine 1-phosphate + UTP + H(+) = UDP-N-acetyl-alpha-D-glucosamine + diphosphate [RHEA:13509]
  alpha-D-glucosamine 1-phosphate + acetyl-CoA = N-acetyl-alpha-D-glucosamine 1-phosphate + CoA + H(+) [RHEA:13725]
